Protein lipoylation via endogenous pathway in Rhodocyclus tenuis

Class: Protein modification. Proteins placed by automatic annotation (unreviewed entries).

Sub-pathway: protein N(6)-(lipoyl)lysine from octanoyl-[acyl-carrier-protein]
Step 1 of 2: lipoyl(octanoyl) transferase (EC 2.3.1.181). Genes: lipB (GGD90_002955, A0A840G9N8)
  octanoyl-[ACP] + L-lysyl-[protein] = N(6)-octanoyl-L-lysyl-[protein] + holo-[ACP] + H(+) [RHEA:17665]
Step 2 of 2: lipoyl synthase (EC 2.8.1.8). Genes: lipA (GGD90_002956, A0A840G2D6)
  [[Fe-S] cluster scaffold protein carrying a second [4Fe-4S](2+) cluster] + N(6)-octanoyl-L-lysyl-[protein] + 2 oxidized [2Fe-2S]-[ferredoxin] + 2 S-adenosyl-L-methionine + 4 H(+) = [[Fe-S] cluster scaffold protein] + N(6)-[(R)-dihydrolipoyl]-L-lysyl-[protein] + 4 Fe(3+) + 2 hydrogen sulfide + 2 5'-deoxyadenosine + 2 L-methionine + 2 reduced [2Fe-2S]-[ferredoxin] [RHEA:16585]
